Glycerophospholipid metabolism in Phenylobacterium parvum

Class: Membrane lipid metabolism. Proteins placed by automatic annotation (unreviewed entries).

Member: glycerol-3-phosphate dehydrogenase [NAD(P)(+)] (EC 1.1.1.94); glycerol-3-phosphate dehydrogenase (NAD(+)) (EC 1.1.1.8). Genes: gpsA (HYN04_12735, A0A2Z3HTF5)
  sn-glycerol 3-phosphate + NAD(+) = dihydroxyacetone phosphate + NADH + H(+) [RHEA:11092]
  sn-glycerol 3-phosphate + NADP(+) = dihydroxyacetone phosphate + NADPH + H(+) [RHEA:11096]
